Organism: Thioclava dalianensis. Proteins placed by automatic annotation (unreviewed entries).

Sub-pathway: formaldehyde from methylamine
Step 1 of 1: methylamine dehydrogenase (amicyanin) (EC 1.4.9.1). Genes: DL1_20950 (A0A074TDV5)
  2 oxidized [amicyanin] + methylamine + H2O = 2 reduced [amicyanin] + formaldehyde + NH4(+) + 2 H(+) [RHEA:30207]

Not placed at a step:
Other members. Genes: DL1_14850 (A0A074TD72), DL1_20940 (A0A074TDZ7)

Pathway: methylamine degradation (one-carbon metabolism) in Thioclava dalianensis.
